# Inositol phosphate metabolism - Vibrio anguillarum NB10
KEGG pathway vau00562
Organism: Vibrio anguillarum NB10 (Prokaryotes > Bacteria > other Gammaproteobacteria > Vibrio)
The steps and any description are KEGG's general ones. This genome's genes are matched to them by orthology.
Class: Metabolism > Carbohydrate metabolism

[Reactions]
  1D-myo-Inositol 3-phosphate => myo-Inositol. 1D-myo-Inositol 3-phosphate + H2O <=> myo-Inositol + Orthophosphate (R01187, EC 3.1.3.25). Catalysed by myo-inositol-1(or 4)-monophosphatase: suhB (VANGNB10_cI0660c).
  Inositol 1-phosphate => myo-Inositol. Inositol 1-phosphate + H2O <=> myo-Inositol + Orthophosphate (R01185, EC 3.1.3.25). Catalysed by myo-inositol-1(or 4)-monophosphatase: suhB.
  myo-Inositol <=> 2,4,6/3,5-Pentahydroxycyclohexanone. myo-Inositol + NAD+ <=> 2,4,6/3,5-Pentahydroxycyclohexanone + NADH + H+ (R01183, EC 1.1.1.18). Catalysed by myo-inositol 2-dehydrogenase / D-chiro-inositol 1-dehydrogenase: VANGNB10_cI1356c.
  2,4,6/3,5-Pentahydroxycyclohexanone <=> 3D-3,5/4-Trihydroxycyclohexane-1,2-dione. 2,4,6/3,5-Pentahydroxycyclohexanone <=> 3D-3,5/4-Trihydroxycyclohexane-1,2-dione + H2O (R02782, EC 4.2.1.44). Catalysed by inosose dehydratase: VANGNB10_cI1348c.
  3D-3,5/4-Trihydroxycyclohexane-1,2-dione => 5-Deoxy-D-glucuronate. 3D-3,5/4-Trihydroxycyclohexane-1,2-dione + H2O <=> 5-Deoxy-D-glucuronate (R08603, EC 3.7.1.22). Catalysed by 3D-(3,5/4)-trihydroxycyclohexane-1,2-dione acylhydrolase (decyclizing): VANGNB10_cI1350c.
  5-Deoxy-D-glucuronate <=> 2-Deoxy-5-keto-D-gluconic acid (R08503, EC 5.3.1.30). Catalysed by 5-deoxy-glucuronate isomerase: VANGNB10_cI1351.
  2-Deoxy-5-keto-D-gluconic acid => 2-Deoxy-5-keto-D-gluconic acid 6-phosphate. 2-Deoxy-5-keto-D-gluconic acid + ATP <=> 2-Deoxy-5-keto-D-gluconic acid 6-phosphate + ADP (R05661, EC 2.7.1.92). Catalysed by 5-dehydro-2-deoxygluconokinase: VANGNB10_cI1349c.
  3-Oxopropanoate => Acetyl-CoA. 3-Oxopropanoate + CoA + NAD+ <=> Acetyl-CoA + CO2 + NADH + H+ (R00705, EC 1.2.1.18, 1.2.1.27). Catalysed by malonate-semialdehyde dehydrogenase (acetylating) / methylmalonate-semialdehyde dehydrogenase: VANGNB10_cI1346c.
  3-Oxopropanoate => Acetyl-CoA. 3-Oxopropanoate + CoA + NADP+ <=> Acetyl-CoA + CO2 + NADPH + H+ (R00706, EC 1.2.1.18). Catalysed by malonate-semialdehyde dehydrogenase (acetylating) / methylmalonate-semialdehyde dehydrogenase: VANGNB10_cI1346c.
  Glycerone phosphate => D-Glyceraldehyde 3-phosphate. D-Glyceraldehyde 3-phosphate <=> Glycerone phosphate (R01015, EC 5.3.1.1). Catalysed by triosephosphate isomerase (TIM): tpiA (VANGNB10_cI2420).
  myo-Inositol 4-phosphate => myo-Inositol. myo-Inositol 4-phosphate + H2O <=> myo-Inositol + Orthophosphate (R01186, EC 3.1.3.25). Catalysed by myo-inositol-1(or 4)-monophosphatase: suhB.
  1D-chiro-Inositol <=> 1-Keto-D-chiro-inositol. 1D-chiro-Inositol + NAD+ <=> 1-Keto-D-chiro-inositol + NADH + H+ (R09951, EC 1.1.1.369). Catalysed by myo-inositol 2-dehydrogenase / D-chiro-inositol 1-dehydrogenase: VANGNB10_cI1356c.
